L-leucine degradation in Etheostoma spectabile

Class: Amino-acid degradation. Proteins placed by automatic annotation (unreviewed entries).

Sub-pathway: (S)-3-hydroxy-3-methylglutaryl-CoA from 3-isovaleryl-CoA
Step 1 of 3: isovaleryl-CoA dehydrogenase (EC 1.3.8.4); short-chain acyl-CoA dehydrogenase (EC 1.3.8.1). Genes: FQN60_008906 (A0A5J5CND7)
  3-methylbutanoyl-CoA + oxidized [electron-transfer flavoprotein] + H(+) = 3-methylbut-2-enoyl-CoA + reduced [electron-transfer flavoprotein] [RHEA:12276]
  butanoyl-CoA + oxidized [electron-transfer flavoprotein] + H(+) = (2E)-butenoyl-CoA + reduced [electron-transfer flavoprotein] [RHEA:24004]
  pentanoyl-CoA + oxidized [electron-transfer flavoprotein] + H(+) = (2E)-pentenoyl-CoA + reduced [electron-transfer flavoprotein] [RHEA:43456]
  hexanoyl-CoA + oxidized [electron-transfer flavoprotein] + H(+) = (2E)-hexenoyl-CoA + reduced [electron-transfer flavoprotein] [RHEA:43464]
Step 2 of 3: methylcrotonoyl-CoA carboxylase (EC 6.4.1.4). Genes: FQN60_012784 (A0A5J5D7K8), FQN60_018070 (A0A5J5DGY7)
  3-methylbut-2-enoyl-CoA + hydrogencarbonate + ATP = 3-methyl-(2E)-glutaconyl-CoA + ADP + phosphate + H(+) [RHEA:13589]
